A KEGG organism pathway
Organism: Salinivirga cyanobacteriivorans (Prokaryotes > Bacteria > Bacteroidota > Salinivirga)
Projected from a reference pathway through KEGG orthologs, so not all of it need apply to this organism.

[Interactions and regulation (reference wiring, genes placed by orthology)]
- Orthophosphate is linked to phoR_1/phoR_2/luxQ_13 (relation type not given).
- phoR_1/phoR_2/luxQ_13 activates phoP_2 by phosphorylation.
- phoP_2 induces expression of phoA.
- Oxygen is linked to nreB_2 (relation type not given).
- nreB_2 activates nreC_1 by phosphorylation.
- nreC_1 induces expression of nreB_2 and nreC_1.
- The complex of cheA_1/cheA_2 + trg_3 group (trg_3, tsr, trg_2, trg_1, trg_5, trg_4, mcp4) + cheW_1/cheW_2 activates cheY_3/cheY_5 and cheB_2/cheB_1/cheR_1 by phosphorylation.
- cheB_2/cheB_1/cheR_1 inhibits trg_3 group by demethylation.
- cheR_3 group (cheR_3, cheR_2, cheR_1, L21SP5_01759 [cheR]) activates trg_3 group by methylation.

[Genes]
- phoR_1 (L21SP5_00044): Alkaline phosphatase synthesis sensor protein PhoR [K07636; EC 2.7.13.3]
- phoR_2 (L21SP5_03086): Alkaline phosphatase synthesis sensor protein PhoR [K07636; EC 2.7.13.3]
- luxQ_13 (L21SP5_02557): Autoinducer 2 sensor kinase/phosphatase LuxQ [K07636; EC 2.7.13.3]
- phoP_2 (L21SP5_03085): Alkaline phosphatase synthesis transcriptional regulatory protein PhoP [K07658]
- phoA (L21SP5_03924): Alkaline phosphatase 4 precursor [K01077; EC 3.1.3.1]
- pstS1 (L21SP5_02808): Phosphate-binding protein PstS 1 precursor [K02040]
- degQ (L21SP5_03799): Periplasmic pH-dependent serine endoprotease DegQ precursor [K04771; EC 3.4.21.107]
- cusB (L21SP5_03679): Cation efflux system protein CusB precursor [K07798]
- cusA (L21SP5_03677): Cation efflux system protein CusA [K07787]
- yycG_2 (L21SP5_03308): Sensor histidine kinase YycG [K07652; EC 2.7.13.3]
- dnaA_1 (L21SP5_00001): Chromosomal replication initiator protein DnaA [K02313]
- tctD (L21SP5_01344): Transcriptional regulatory protein tctD [K07672]
- spo0F (L21SP5_00776): Sporulation initiation phosphotransferase F [K02490]
- cheY_4 (L21SP5_03123): Chemotaxis protein CheY [K02490]
- citC (L21SP5_03883): [Citrate [pro-3S]-lyase] ligase [K01910; EC 6.2.1.22]
- citD (L21SP5_03887): Citrate lyase gamma chain [K01646]
- citE_2 (L21SP5_03886): Citrate lyase subunit beta [K01644; EC 4.1.3.34]
- citE_1 (L21SP5_01300): Citrate lyase subunit beta [K01644; EC 4.1.3.34]
- citF_2 (L21SP5_03885): Citrate lyase alpha chain [K01643; EC 2.8.3.10]
- citF_1 (L21SP5_01301): Citrate lyase alpha chain [K01643; EC 2.8.3.10]
- citG (L21SP5_03884): 2-(5''-triphosphoribosyl)-3'-dephosphocoenzyme-A synthase [K13927; EC 2.7.7.61, 2.4.2.52]
- narL (L21SP5_03351): putative transcriptional regulatory protein NarL [K07689]
- uvrY_2 (L21SP5_03154): Response regulator UvrY [K07689]
- nreB_2 (L21SP5_02812): Oxygen sensor histidine kinase NreB [K07683; EC 2.7.13.3]
- nreC_1 (L21SP5_00546): Nitrogen regulation protein C [K07696]
- glnA_2 (L21SP5_02548): Glutamine synthetase [K01915; EC 6.3.1.2]
- glnA_1 (L21SP5_01776): Glutamine synthetase [K01915; EC 6.3.1.2]
- pcaF (L21SP5_02611): Beta-ketoadipyl-CoA thiolase [K00626; EC 2.3.1.9]
- thlA (L21SP5_03417): Acetyl-CoA acetyltransferase [K00626; EC 2.3.1.9]
- rpoN1 (L21SP5_01924): RNA polymerase sigma-54 factor 1 [K03092]
- cheR_3 (L21SP5_03116): Chemotaxis protein methyltransferase [K00575; EC 2.1.1.80]
- cheR_2 (L21SP5_01758): Chemotaxis protein methyltransferase [K00575; EC 2.1.1.80]
- L21SP5_01759: CheR methyltransferase, SAM binding domain [K00575; EC 2.1.1.80]
- cheR_1 (L21SP5_00657): Chemotaxis protein methyltransferase [K13924; EC 2.1.1.80, 3.1.1.61]
- trg_3 (L21SP5_02796): Ribose and galactose chemoreceptor protein [K03406]
- tsr (L21SP5_03715): Serine chemoreceptor protein [K03406]
- trg_2 (L21SP5_00544): Ribose and galactose chemoreceptor protein [K03406]
- trg_1 (L21SP5_00307): Ribose and galactose chemoreceptor protein [K03406]
- trg_5 (L21SP5_03333): Ribose and galactose chemoreceptor protein [K03406]
- trg_4 (L21SP5_02829): Ribose and galactose chemoreceptor protein [K03406]
- mcp4 (L21SP5_02917): Methyl-accepting chemotaxis protein 4 [K03406]
- cheW_1 (L21SP5_03118): Chemotaxis protein CheW [K03408]
- cheW_2 (L21SP5_03714): Chemotaxis protein CheW [K03408]
- cheA_1 (L21SP5_03119): Chemotaxis protein CheA [K03407; EC 2.7.13.3]
- cheA_2 (L21SP5_03713): Chemotaxis protein CheA [K03407; EC 2.7.13.3]
- cheY_3 (L21SP5_03120): Chemotaxis protein CheY [K03413]
- cheY_5 (L21SP5_03712): Chemotaxis protein CheY [K03413]
- cheB_2 (L21SP5_03112): Chemotaxis response regulator protein-glutamate methylesterase [K03412; EC 3.1.1.61, 3.5.1.44]
- cheB_1 (L21SP5_01760): Chemotaxis response regulator protein-glutamate methylesterase [K03412; EC 3.1.1.61, 3.5.1.44]
- divK_4 (L21SP5_03094): Polar-differentiation response regulator DivK [K11443]
- divK_3 (L21SP5_01834): Polar-differentiation response regulator DivK [K11443]
- glsA2 (L21SP5_03820): Glutaminase 2 [K01425; EC 3.5.1.2]
- cydA (L21SP5_01810): Cytochrome d ubiquinol oxidase subunit 1 [K00425; EC 7.1.1.7]
- cydB (L21SP5_01809): Cytochrome d ubiquinol oxidase subunit 2 [K00426; EC 7.1.1.7]
- ttgC (L21SP5_01754): putative efflux pump outer membrane protein TtgC precursor [K12340]
- L21SP5_02207: outer membrane channel protein [K12340]
- oprM (L21SP5_02467): Outer membrane protein OprM precursor [K12340]
- L21SP5_00056: outer membrane channel protein [K12340]
- L21SP5_01628: polysaccharide export protein Wza [K01991]
- L21SP5_00741: polysaccharide export protein Wza [K01991]
- L21SP5_01441: polysaccharide export protein Wza [K01991]
- wzc (L21SP5_01442): Tyrosine-protein kinase wzc [K16692; EC 2.7.10.3]
- ptk (L21SP5_00740): Tyrosine-protein kinase ptk [K16692; EC 2.7.10.3]
- cnrH (L21SP5_02991): RNA polymerase sigma factor CnrH [K23514]
- L21SP5_01856: fec operon regulator FecR [K07165]
- L21SP5_02990: fec operon regulator FecR [K07165]
- luxQ_12 (L21SP5_02192): Autoinducer 2 sensor kinase/phosphatase LuxQ [K20974; EC 2.7.13.3]
- rpfC_3 (L21SP5_03529): Sensory/regulatory protein RpfC [K20974; EC 2.7.13.3]

This pathway is Two-component system - Salinivirga cyanobacteriivorans.
KEGG pathway blq02020
Class: Environmental Information Processing > Signal transduction
